Prephenate biosynthesis in Kazachstania africana CBS 2517

Class: Metabolic intermediate biosynthesis. Proteins placed by automatic annotation (unreviewed entries).

Sub-pathway: prephenate from chorismate
Step 1 of 1: chorismate mutase (EC 5.4.99.5). Genes: KAFR0H00990 (KAFR_0H00990, H2AYV3)
  chorismate = prephenate [RHEA:13897]
